# Butanoate metabolism - Campylobacter blaseri
KEGG pathway cbla00650
Organism: Campylobacter blaseri (Prokaryotes > Bacteria > Campylobacterota > Campylobacter)
Projected from a reference pathway through KEGG orthologs, so not all of it need apply to this organism.
Class: Metabolism > Carbohydrate metabolism

Reactions
* Succinate <=> Fumarate. Quinone + Succinate <=> Hydroquinone + Fumarate (R02164, EC 1.3.5.1). Catalysed by succinate dehydrogenase flavoprotein subunit: frdA (CBLAS_1061); succinate dehydrogenase iron-sulfur subunit: frdB (CBLAS_1060); succinate dehydrogenase subunit C: frdC (CBLAS_1062).
* Pyruvate => (S)-2-Acetolactate. (S)-2-Acetolactate + CO2 <=> 2 Pyruvate (R00226, EC 2.2.1.6). Catalysed by acetolactate synthase I/II/III large subunit: ilvB (CBLAS_0543), ilvI (CBLAS_0883); acetolactate synthase I/III small subunit: ilvH (CBLAS_0884).
* Pyruvate => Acetyl-CoA. 2 Reduced ferredoxin + Acetyl-CoA + CO2 + 2 H+ <=> 2 Oxidized ferredoxin + Pyruvate + CoA (R01196, EC 1.2.7.1, 1.2.7.11). Catalysed by 2-oxoglutarate/2-oxoacid ferredoxin oxidoreductase subunit alpha: oorA (CBLAS_0851); 2-oxoglutarate/2-oxoacid ferredoxin oxidoreductase subunit beta: oorB (CBLAS_0852); pyruvate-ferredoxin/flavodoxin oxidoreductase: por (CBLAS_1561).
* Glutaconyl-1-CoA => Crotonoyl-CoA. Glutaconyl-1-CoA <=> Crotonoyl-CoA + CO2 (R03028, EC 1.3.8.6, 7.2.4.5). Catalysed by carboxybiotin decarboxylase: oadB (CBLAS_0484).
